octanoyl-[acyl-carrier protein] biosynthesis (mitochondria, yeast) in Hapterophycus canaliculatus
Subsystem of phaeogem Hapterophycus canaliculatus MALE, a genome-scale metabolic model of Hapterophycus canaliculatus. It holds 12 reactions and 61 genes.

reaction | equation | compartment | EC | gene rule | PMID
3-OXOACYL-ACP-SYNTH-BASE-RXN: Acyl-[acyl-carrier-protein]:malonyl-[acyl-carrier-protein] | an acetyl-[acp] + a malonyl-[acp] + H+ -> a soluble [acyl-carrier protein] + an acetoacetyl-[acp] + CO2 | cytosol | - | (H_canaliculatus_M_contigs26419_1_1) or (H_canaliculatus_M_contigs12305_1_1) or (H_canaliculatus_M_contigs23012_1_1 and H_canaliculatus_M_contigs21923_1_1) or (H_canaliculatus_M_contigs12305_1_1 and H_canaliculatus_M_contigs26607_1_1 and H_canaliculatus_M_contigs53453_1_1) or (H_canaliculatus_M_contigs31854_1_1) or (H_canaliculatus_M_contigs44651_1_1) or (H_canaliculatus_M_contigs23012_1_1 and H_canaliculatus_M_contigs31854_1_1 and H_canaliculatus_M_contigs21923_1_1) or (H_canaliculatus_M_contigs44651_2_1 and H_canaliculatus_M_contigs44651_1_1 and H_canaliculatus_M_contigs24232_1_1 and H_canaliculatus_M_contigs26419_1_1) or (H_canaliculatus_M_contigs57990_1_1) or (H_canaliculatus_M_contigs3482_2_3) or (H_canaliculatus_M_contigs50146_2_1 and H_canaliculatus_M_contigs46926_1_2 and H_canaliculatus_M_contigs10999_1_2 and H_canaliculatus_M_contigs38325_1_1 and H_canaliculatus_M_contigs27776_1_1 and H_canaliculatus_M_contigs68012_1_1 and H_canaliculatus_M_contigs62133_1_1 and H_canaliculatus_M_contigs22384_1_1 and H_canaliculatus_M_contigs12020_1_1) or (H_canaliculatus_M_contigs43450_1_3) or (H_canaliculatus_M_contigs67153_1_1) or (H_canaliculatus_M_contigs28414_1_1) or (H_canaliculatus_M_contigs12305_1_1 and H_canaliculatus_M_contigs26419_1_1 and H_canaliculatus_M_contigs26607_1_1 and H_canaliculatus_M_contigs24232_1_1 and H_canaliculatus_M_contigs44651_1_1 and H_canaliculatus_M_contigs53453_1_1 and H_canaliculatus_M_contigs44651_2_1) or (H_canaliculatus_M_contigs44651_2_1 and H_canaliculatus_M_contigs44651_1_1 and H_canaliculatus_M_contigs24232_1_1) or (H_canaliculatus_M_contigs23012_1_1) or (H_canaliculatus_M_contigs44651_2_1) or (H_canaliculatus_M_contigs44651_2_1 and H_canaliculatus_M_contigs44651_1_1) or (H_canaliculatus_M_contigs26607_1_1) or (H_canaliculatus_M_contigs53453_1_1) or (H_canaliculatus_M_contigs60562_1_1) or (H_canaliculatus_M_contigs40650_1_1 and H_canaliculatus_M_contigs59235_1_1 and H_canaliculatus_M_contigs60562_1_1) or (H_canaliculatus_M_contigs22384_1_1 and H_canaliculatus_M_contigs12020_1_1) or (H_canaliculatus_M_contigs59654_1_1 and H_canaliculatus_M_contigs3482_2_3 and H_canaliculatus_M_contigs77720_1_1) | -
RXN-9514: acetoacetyl-[acyl-carrier protein] reductase | an acetoacetyl-[acp] + NADPH + H+ -> a (3R)-3-hydroxybutanoyl-[acp] + NADP+ | cytosol | - | (H_canaliculatus_M_contigs11964_1_1) or (H_canaliculatus_M_contigs76235_1_1) or (H_canaliculatus_M_contigs12136_1_1) or (H_canaliculatus_M_contigs75203_1_1) or (H_canaliculatus_M_contigs43731_1_1 and H_canaliculatus_M_contigs53778_1_1) or (H_canaliculatus_M_contigs565_1_1) or (H_canaliculatus_M_contigs17770_1_1) or (H_canaliculatus_M_contigs3313_2_1) or (H_canaliculatus_M_contigs73919_1_1 and H_canaliculatus_M_contigs1306_1_1) or (H_canaliculatus_M_contigs185_1_1) or (H_canaliculatus_M_contigs1306_1_1) or (H_canaliculatus_M_contigs10334_1_1) or (H_canaliculatus_M_contigs1487_1_1) or (H_canaliculatus_M_contigs68020_1_1) or (H_canaliculatus_M_contigs43731_1_1) or (H_canaliculatus_M_contigs3313_2_1 and H_canaliculatus_M_contigs25390_1_1) or (H_canaliculatus_M_contigs17770_1_1 and H_canaliculatus_M_contigs12136_1_1) or (H_canaliculatus_M_contigs72591_1_1) or (H_canaliculatus_M_contigs73919_1_1 and H_canaliculatus_M_contigs70505_1_1 and H_canaliculatus_M_contigs1306_1_1) or (H_canaliculatus_M_contigs14304_1_1 and H_canaliculatus_M_contigs43181_1_1) or (H_canaliculatus_M_contigs62552_1_1 and H_canaliculatus_M_contigs15577_1_1 and H_canaliculatus_M_contigs565_1_1 and H_canaliculatus_M_contigs34203_1_1) or (H_canaliculatus_M_contigs43731_1_1 and H_canaliculatus_M_contigs73919_1_1 and H_canaliculatus_M_contigs68020_1_1 and H_canaliculatus_M_contigs70505_1_1 and H_canaliculatus_M_contigs1306_1_1 and H_canaliculatus_M_contigs53778_1_1) or (H_canaliculatus_M_contigs17481_2_1) or (H_canaliculatus_M_contigs10722_2_1) or (H_canaliculatus_M_contigs57898_1_1) | -
4.2.1.58-RXN: (3R)-3-hydroxybutanoyl-[acyl-carrier-protein] hydratase | a (3R)-3-hydroxybutanoyl-[acp] -> H2O + a (2E)-but-2-enoyl-[acp] | cytosol | - | H_canaliculatus_M_contigs6846_1_2 and H_canaliculatus_M_contigs17787_1_1 | -
RXN-9515: crotonyl-[acyl-carrier protein] reductase (NADP) | a (2E)-but-2-enoyl-[acp] + NADPH + H+ -> a butanoyl-[acp] + NADP+ | cytosol | - | (H_canaliculatus_M_contigs44067_1_1 and H_canaliculatus_M_contigs50480_1_1) or (H_canaliculatus_M_contigs44067_1_1 and H_canaliculatus_M_contigs11596_3_1 and H_canaliculatus_M_contigs50480_1_1) or (H_canaliculatus_M_contigs4360_1_2) | -
RXN-9516: 3-oxo-hexanoyl-[acyl-carrier protein] synthase | a butanoyl-[acp] + a malonyl-[acp] + H+ -> a 3-oxohexanoyl-[acp] + CO2 + a soluble [acyl-carrier protein] | cytosol | - | (H_canaliculatus_M_contigs40650_1_1 and H_canaliculatus_M_contigs59235_1_1 and H_canaliculatus_M_contigs60562_1_1) or (H_canaliculatus_M_contigs26419_1_1) or (H_canaliculatus_M_contigs12305_1_1) or (H_canaliculatus_M_contigs23012_1_1 and H_canaliculatus_M_contigs21923_1_1) or (H_canaliculatus_M_contigs3482_2_3) or (H_canaliculatus_M_contigs50146_2_1 and H_canaliculatus_M_contigs46926_1_2 and H_canaliculatus_M_contigs10999_1_2 and H_canaliculatus_M_contigs38325_1_1 and H_canaliculatus_M_contigs27776_1_1 and H_canaliculatus_M_contigs68012_1_1 and H_canaliculatus_M_contigs62133_1_1 and H_canaliculatus_M_contigs22384_1_1 and H_canaliculatus_M_contigs12020_1_1) or (H_canaliculatus_M_contigs43450_1_3) or (H_canaliculatus_M_contigs67153_1_1) or (H_canaliculatus_M_contigs28414_1_1) or (H_canaliculatus_M_contigs12305_1_1 and H_canaliculatus_M_contigs26607_1_1 and H_canaliculatus_M_contigs53453_1_1) or (H_canaliculatus_M_contigs31854_1_1) or (H_canaliculatus_M_contigs44651_1_1) or (H_canaliculatus_M_contigs44651_2_1 and H_canaliculatus_M_contigs44651_1_1 and H_canaliculatus_M_contigs24232_1_1) or (H_canaliculatus_M_contigs23012_1_1) or (H_canaliculatus_M_contigs26607_1_1) or (H_canaliculatus_M_contigs53453_1_1) or (H_canaliculatus_M_contigs60562_1_1) or (H_canaliculatus_M_contigs44651_2_1 and H_canaliculatus_M_contigs44651_1_1 and H_canaliculatus_M_contigs24232_1_1 and H_canaliculatus_M_contigs26419_1_1) or (H_canaliculatus_M_contigs57990_1_1) or (H_canaliculatus_M_contigs23012_1_1 and H_canaliculatus_M_contigs31854_1_1 and H_canaliculatus_M_contigs21923_1_1) or (H_canaliculatus_M_contigs44651_2_1 and H_canaliculatus_M_contigs44651_1_1) or (H_canaliculatus_M_contigs12305_1_1 and H_canaliculatus_M_contigs26419_1_1 and H_canaliculatus_M_contigs26607_1_1 and H_canaliculatus_M_contigs24232_1_1 and H_canaliculatus_M_contigs44651_1_1 and H_canaliculatus_M_contigs53453_1_1 and H_canaliculatus_M_contigs44651_2_1) or (H_canaliculatus_M_contigs44651_2_1) or (H_canaliculatus_M_contigs22384_1_1 and H_canaliculatus_M_contigs12020_1_1) or (H_canaliculatus_M_contigs59654_1_1 and H_canaliculatus_M_contigs3482_2_3 and H_canaliculatus_M_contigs77720_1_1) | -
RXN-9518: 3-hydroxyhexanoyl-[acyl-carrier protein] reductase | a 3-oxohexanoyl-[acp] + NADPH + H+ -> a (3R)-3-hydroxyhexanoyl-[acp] + NADP+ | cytosol | - | (H_canaliculatus_M_contigs17770_1_1) or (H_canaliculatus_M_contigs3313_2_1) or (H_canaliculatus_M_contigs565_1_1) or (H_canaliculatus_M_contigs43731_1_1 and H_canaliculatus_M_contigs53778_1_1) or (H_canaliculatus_M_contigs11964_1_1) or (H_canaliculatus_M_contigs68020_1_1) or (H_canaliculatus_M_contigs43731_1_1) or (H_canaliculatus_M_contigs3313_2_1 and H_canaliculatus_M_contigs25390_1_1) or (H_canaliculatus_M_contigs17770_1_1 and H_canaliculatus_M_contigs12136_1_1) or (H_canaliculatus_M_contigs12136_1_1) or (H_canaliculatus_M_contigs72591_1_1) or (H_canaliculatus_M_contigs75203_1_1) or (H_canaliculatus_M_contigs73919_1_1 and H_canaliculatus_M_contigs70505_1_1 and H_canaliculatus_M_contigs1306_1_1) or (H_canaliculatus_M_contigs14304_1_1 and H_canaliculatus_M_contigs43181_1_1) or (H_canaliculatus_M_contigs62552_1_1 and H_canaliculatus_M_contigs15577_1_1 and H_canaliculatus_M_contigs565_1_1 and H_canaliculatus_M_contigs34203_1_1) or (H_canaliculatus_M_contigs43731_1_1 and H_canaliculatus_M_contigs73919_1_1 and H_canaliculatus_M_contigs68020_1_1 and H_canaliculatus_M_contigs70505_1_1 and H_canaliculatus_M_contigs1306_1_1 and H_canaliculatus_M_contigs53778_1_1) or (H_canaliculatus_M_contigs17481_2_1) or (H_canaliculatus_M_contigs76235_1_1) or (H_canaliculatus_M_contigs73919_1_1 and H_canaliculatus_M_contigs1306_1_1) or (H_canaliculatus_M_contigs185_1_1) or (H_canaliculatus_M_contigs1306_1_1) or (H_canaliculatus_M_contigs10334_1_1) or (H_canaliculatus_M_contigs1487_1_1) or (H_canaliculatus_M_contigs10722_2_1) or (H_canaliculatus_M_contigs57898_1_1) | -
RXN-9520: (3R)-3-Hydroxybutanoyl-[acyl-carrier-protein] hydro-lyase | a (3R)-3-hydroxyhexanoyl-[acp] -> a (2E)-hex-2-enoyl-[acp] + H2O | cytosol | - | H_canaliculatus_M_contigs6846_1_2 and H_canaliculatus_M_contigs17787_1_1 | -
RXN-9521: trans hex-2-enoyl-[acp] reductase | a (2E)-hex-2-enoyl-[acp] + H+ + NADPH -> a hexanoyl-[acp] + NADP+ | cytosol | - | (H_canaliculatus_M_contigs44067_1_1 and H_canaliculatus_M_contigs11596_3_1 and H_canaliculatus_M_contigs50480_1_1) or (H_canaliculatus_M_contigs44067_1_1 and H_canaliculatus_M_contigs50480_1_1) or (H_canaliculatus_M_contigs4360_1_2) | -
RXN-9523: 3-oxo-octanoyl-[acyl-carrier protein] synthase | a hexanoyl-[acp] + a malonyl-[acp] + H+ -> a 3-oxooctanoyl-[acp] + CO2 + a soluble [acyl-carrier protein] | cytosol | - | (H_canaliculatus_M_contigs26419_1_1) or (H_canaliculatus_M_contigs12305_1_1) or (H_canaliculatus_M_contigs23012_1_1 and H_canaliculatus_M_contigs21923_1_1) or (H_canaliculatus_M_contigs22384_1_1 and H_canaliculatus_M_contigs12020_1_1) or (H_canaliculatus_M_contigs59654_1_1 and H_canaliculatus_M_contigs3482_2_3 and H_canaliculatus_M_contigs77720_1_1) or (H_canaliculatus_M_contigs43450_1_3) or (H_canaliculatus_M_contigs28414_1_1) or (H_canaliculatus_M_contigs44651_2_1 and H_canaliculatus_M_contigs44651_1_1) or (H_canaliculatus_M_contigs40650_1_1 and H_canaliculatus_M_contigs59235_1_1 and H_canaliculatus_M_contigs60562_1_1) or (H_canaliculatus_M_contigs3482_2_3) or (H_canaliculatus_M_contigs50146_2_1 and H_canaliculatus_M_contigs46926_1_2 and H_canaliculatus_M_contigs10999_1_2 and H_canaliculatus_M_contigs38325_1_1 and H_canaliculatus_M_contigs27776_1_1 and H_canaliculatus_M_contigs68012_1_1 and H_canaliculatus_M_contigs62133_1_1 and H_canaliculatus_M_contigs22384_1_1 and H_canaliculatus_M_contigs12020_1_1) or (H_canaliculatus_M_contigs67153_1_1) or (H_canaliculatus_M_contigs23012_1_1) or (H_canaliculatus_M_contigs31854_1_1) or (H_canaliculatus_M_contigs12305_1_1 and H_canaliculatus_M_contigs26607_1_1 and H_canaliculatus_M_contigs53453_1_1) or (H_canaliculatus_M_contigs44651_1_1) or (H_canaliculatus_M_contigs44651_2_1 and H_canaliculatus_M_contigs44651_1_1 and H_canaliculatus_M_contigs24232_1_1) or (H_canaliculatus_M_contigs26607_1_1) or (H_canaliculatus_M_contigs53453_1_1) or (H_canaliculatus_M_contigs60562_1_1) or (H_canaliculatus_M_contigs23012_1_1 and H_canaliculatus_M_contigs31854_1_1 and H_canaliculatus_M_contigs21923_1_1) or (H_canaliculatus_M_contigs44651_2_1 and H_canaliculatus_M_contigs44651_1_1 and H_canaliculatus_M_contigs24232_1_1 and H_canaliculatus_M_contigs26419_1_1) or (H_canaliculatus_M_contigs57990_1_1) or (H_canaliculatus_M_contigs12305_1_1 and H_canaliculatus_M_contigs26419_1_1 and H_canaliculatus_M_contigs26607_1_1 and H_canaliculatus_M_contigs24232_1_1 and H_canaliculatus_M_contigs44651_1_1 and H_canaliculatus_M_contigs53453_1_1 and H_canaliculatus_M_contigs44651_2_1) or (H_canaliculatus_M_contigs44651_2_1) | -
RXN-9524: 3-oxo-octanoyl-[acyl-carrier protein] reductase | a 3-oxooctanoyl-[acp] + NADPH + H+ -> a (3R)-3-hydroxyoctanoyl-[acp] + NADP+ | cytosol | - | (H_canaliculatus_M_contigs10334_1_1) or (H_canaliculatus_M_contigs1487_1_1) or (H_canaliculatus_M_contigs11964_1_1) or (H_canaliculatus_M_contigs17770_1_1) or (H_canaliculatus_M_contigs3313_2_1) or (H_canaliculatus_M_contigs565_1_1) or (H_canaliculatus_M_contigs43731_1_1 and H_canaliculatus_M_contigs53778_1_1) or (H_canaliculatus_M_contigs68020_1_1) or (H_canaliculatus_M_contigs43731_1_1) or (H_canaliculatus_M_contigs3313_2_1 and H_canaliculatus_M_contigs25390_1_1) or (H_canaliculatus_M_contigs17770_1_1 and H_canaliculatus_M_contigs12136_1_1) or (H_canaliculatus_M_contigs12136_1_1) or (H_canaliculatus_M_contigs72591_1_1) or (H_canaliculatus_M_contigs75203_1_1) or (H_canaliculatus_M_contigs73919_1_1 and H_canaliculatus_M_contigs70505_1_1 and H_canaliculatus_M_contigs1306_1_1) or (H_canaliculatus_M_contigs14304_1_1 and H_canaliculatus_M_contigs43181_1_1) or (H_canaliculatus_M_contigs62552_1_1 and H_canaliculatus_M_contigs15577_1_1 and H_canaliculatus_M_contigs565_1_1 and H_canaliculatus_M_contigs34203_1_1) or (H_canaliculatus_M_contigs43731_1_1 and H_canaliculatus_M_contigs73919_1_1 and H_canaliculatus_M_contigs68020_1_1 and H_canaliculatus_M_contigs70505_1_1 and H_canaliculatus_M_contigs1306_1_1 and H_canaliculatus_M_contigs53778_1_1) or (H_canaliculatus_M_contigs73919_1_1 and H_canaliculatus_M_contigs1306_1_1) or (H_canaliculatus_M_contigs185_1_1) or (H_canaliculatus_M_contigs1306_1_1) or (H_canaliculatus_M_contigs17481_2_1) or (H_canaliculatus_M_contigs76235_1_1) or (H_canaliculatus_M_contigs10722_2_1) or (H_canaliculatus_M_contigs57898_1_1) | -
4.2.1.59-RXN: (3R)-3-hydroxyoctanoyl-[acyl-carrier protein] hydro-lyase (oct-2-enoyl-[acyl-carrier protein]-forming) | a (3R)-3-hydroxyoctanoyl-[acp] -> a (2E)-oct-2-enoyl-[acp] + H2O | cytosol | - | H_canaliculatus_M_contigs6846_1_2 and H_canaliculatus_M_contigs17787_1_1 | -
RXN-9526: trans oct-2-enoyl-[acyl-carrier protein] reductase | a (2E)-oct-2-enoyl-[acp] + NADPH + H+ -> an octanoyl-[acp] + NADP+ | cytosol | - | (H_canaliculatus_M_contigs44067_1_1 and H_canaliculatus_M_contigs50480_1_1) or (H_canaliculatus_M_contigs4360_1_2) or (H_canaliculatus_M_contigs44067_1_1 and H_canaliculatus_M_contigs11596_3_1 and H_canaliculatus_M_contigs50480_1_1) | -